EMBL GEMs Xanthomonas campestris pv campestris str ATCC 33913, a genome-scale metabolic model of Xanthomonas campestris pv campestris str ATCC 33913: subsystems with one or two reactions
The model file names no subsystems; reactions are grouped by the subsystem or pathway that their identifiers have in BiGG, VMH, KEGG or MetaCyc, so a group may be only a fragment of its pathway.

Benzoate degradation
- CoA + 3-Oxoadipyl-CoA -> Acetyl-CoA + Succinyl-CoA in the cytosol. 3-oxoadipyl-CoA thiolase (EC 2.3.1.174), encoded by NP_635761.1.

Urea cycle and metabolism of amino groups
- 4-Aminobutanal + H2O + NADP+ -> 4-Aminobutanoate + 2 H+ + NADPH in the cytosol. 4-Aminobutyraldehyde:NAD+ oxidoreductase (EC 1.2.1.3), encoded by NP_635496.1.

Nucleotide Metabolism
- AMP + Inorganic triphosphate <-> ADP + Diphosphate in the cytosol. Adenylate kinase (Inorganic triphosphate) (EC 2.7.4.3), encoded by NP_638637.1.
- CMP + H+ + H2O -> Ammonium + UMP in the cytosol. CMP deaminase (EC 3.5.4.12), encoded by NP_636208.1.

Nucleotides
- DAMP + DATP <-> 2 DADP in the cytosol. Adenylate kinase (d form), encoded by NP_638637.1.
- ATP + H+ + Sulfate -> Adenosine 5'-phosphosulfate + Diphosphate in the cytosol. Sulfate adenylyltransferase (EC 2.7.7.4), encoded by NP_638517.1 and NP_638518.1.

Purine synthesis
- Adenosine + GTP -> AMP + GDP + H+ in the cytosol. Adenosine kinase, encoded by NP_638817.1.
- Adenosine + DGTP -> AMP + DGDP + H+ in the cytosol. Adenosine kinase, encoded by NP_638817.1.

Coenzymes and prosthetic groups
- 5-amino-1-(5-phospho-D-ribosyl)imidazole + H2O -> 4-Amino-5-hydroxymethyl-2-methylpyrimidine + Glycolaldehyde + 0.5 O2 + Phosphate in the cytosol. 4 amino 5 hydroxymethyl 2 methylpyrimidine synthetase, encoded by NP_638665.1.

IMP Biosynthesis
- 5-amino-1-(5-phospho-D-ribosyl)imidazole + CO2 <-> 5-amino-1-(5-phospho-D-ribosyl)imidazole-4-carboxylate + H+ in the cytosol. Phosphoribosylaminoimidazole carboxylase (EC 4.1.1.21), encoded by NP_637852.1 and NP_637853.1.

TCA cycle
- NAD+ + Dihydrolipoamide -> H+ + NADH + Lipoamide in the cytosol. Pyruvate dehydrogenase (dihydrolipoamide dehydrogenase) reversible (EC 1.8.1.4), encoded by NP_636857.1.
- 2-Oxoglutarate + H+ + Lipoamide <-> CO2 + S Succinyldihydrolipoamide in the cytosol. Oxoglutarate dehydrogenase (lipoamide) (EC 1.2.4.2), encoded by NP_636859.2.

Stickland Reaction
- 2-Oxoglutarate + D-Alanine <-> D-Glutamate + Pyruvate in the cytosol. D-alanine transaminase (EC 2.6.1.21), no gene assigned.

Glycerolipid metabolism
- D-Glyceraldehyde + H+ + NADPH -> Glycerol + NADP+ in the cytosol. Alcohol dehydrogenase  glycerol  NADP (EC 1.1.1.72), encoded by NP_635666.1 or NP_639070.1.
- D-Glyceraldehyde + H2O + NAD+ -> (R)-Glycerate + 2 H+ + NADH in the cytosol. D-Glyceraldehyde dehydrogenase (EC 1.2.1.3), encoded by NP_635496.1 or NP_636200.1.

Redox Metabolism
- Hydrogen peroxide + Methanol -> Formaldehyde + 2 H2O in the cytosol. Peroxidase (multiple substrates) (EC 1.11.1.7), encoded by NP_636579.1.
- Formaldehyde + H2O + NAD+ -> Formate + 2 H+ + NADH in the cytosol. Aldehyde dehydrogenase  formaldehyde  NAD (EC 1.2.1.46), encoded by NP_635424.1 or NP_636200.1.

Sulfur metabolism
- Aminoacetaldehyde + H2O + NAD+ -> Glycine + 2 H+ + NADH in the cytosol. Aminoacetaldehyde oxidation, encoded by NP_635496.1.
- 2 Reduced glutathione + Thiosulfate <-> Oxidized glutathione + Hydrogen sulfide + Sulfite in the cytosol. Thiosulfate Reductase (EC 2.8.1.3), no gene assigned.

Alternate Carbon and Nitrogen source, Amines and Polyamines Metabolism
- Betaine aldehyde + H2O + NADP+ -> Glycine betaine + 2 H+ + NADPH in the cytosol. Betaine-aldehyde dehydrogenase (EC 1.2.1.8), encoded by NP_636200.1 or NP_638749.1.

Cellulose Metabolism
- Phosphate + Cellobiose <-> D-Glucose 1-phosphate + D-Glucose in the cytosol. Cellobiose phosphorylase (EC 2.4.1.20), encoded by NP_637420.1.
- 124 H2O + Celluose (n=500 repeating units, beta-1,4 glc) -> 125 Cellulose (n=4 repeating units) in the extracellular space. Endoglucanase (beta-1,4 glc) (extracellular), encoded by NP_637119.1.

Other Amino Acid Metabolism
- Choline + NAD+ -> Betaine aldehyde + H+ + NADH in the cytosol. Choline dehydrogenase (EC 1.1.1.1), encoded by NP_638750.1.
- D-Alanine + H2O + O2 -> Hydrogen peroxide + Ammonium + Pyruvate in the cytosol. D amino acid oxidase (EC 1.4.3.3), encoded by NP_637768.2 or NP_639024.1.

Fatty Acid Metabolism
- H+ + NADPH + O2 + Palmitoyl-CoA (n-C16:0CoA) -> 2 H2O + Hexadecenoyl-CoA (n-C16:1CoA) + NADP+ in the cytosol. Palmitoyl CoA desaturase  n C160CoA   n C161CoA (EC 1.14.19.1), encoded by NP_639218.1.
- H2O + Phosphatidyl 1D myo inositol -> 1,2-Diacyl-sn-glycerol (dihexadecanoyl, n-C16:0) + H+ + 1D-myo-Inositol 1-phosphate in the cytosol. PLCD, encoded by NP_636333.1.

Purine metabolism
- ATP + Deoxyguanosine -> ADP + DGMP + H+ in the cytosol. Deoxyguanosine kinase (EC 2.7.1.113, 2.7.1.145, 2.7.1.74), no gene assigned.
- Guanosine + H2O -> Guanine + D-Ribose in the cytosol. Gnnuc (EC 3.2.2.8), no gene assigned.

Riboflavin metabolism
- GTP + 3 H2O -> Formate + 2 H+ + Diphosphate + 2 5 Diamino 6 hydroxy 4 5 phosphoribosylamino pyrimidine in the cytosol. GTP cyclohydrolase II, encoded by NP_636088.1 or NP_639085.1.
- H+ + H2O + 2 5 Diamino 6 hydroxy 4 5 phosphoribosylamino pyrimidine -> 5-Amino-6-(5'-phosphoribosylamino)uracil + Ammonium in the cytosol. Diaminohydroxyphosphoribosylaminopyrimidine deaminase, encoded by NP_636085.1.

Methane metabolism
- Formate + NAD+ -> CO2 + NADH in the cytosol. Formate dehydrogenase (EC 1.2.1.2), encoded by NP_637708.1 and NP_637709.1.

Energy Metabolism
- 2 Fe3+ [extracellular space] + Ubiquinol [cytosol] -> 2 Fe2+ [extracellular space] + 2 H+ [extracellular space] + Ubiquinone [cytosol]. Quinon:iron(III) oxidoreductase, no gene assigned.
- 3 H+ [cytosol] + NADH [cytosol] + Ubiquinone [cytosol] -> NAD+ [cytosol] + 2 H+ [extracellular space] + Ubiquinol [cytosol]. NADH dehydrogenase, encoded by NP_637872.1.

Glycolysis
- FAD [cytosol] + D-Gluconate [periplasm] <-> FADH2 [cytosol] + 2-Dehydro-D-gluconate [periplasm]. GADktpp (EC 1.1.99.3), no gene assigned.

Putative Transporters
- D-Galactarate [extracellular space] + H+ [extracellular space] <-> D-Galactarate [cytosol] + H+ [cytosol]. D-galactarte transport via proton symport, reversible, encoded by NP_638589.1.
- D-Glucarate [extracellular space] + H+ [extracellular space] <-> D-Glucarate [cytosol] + H+ [cytosol]. D-glucarate transport via proton symport, reversible, encoded by NP_638589.1.

Galactose metabolism
- H2O + Tryptophanyl-beta-D-glucuronide -> D-Glucuronate + H+ + L-Tryptophan in the cytosol. Beta-glucuronidase (tryptophanyl), encoded by NP_639455.2.
- L-Tryptophan + UDP-D-glucuronate <-> UDP + Tryptophanyl-beta-D-glucuronide in the cytosol. Glucuronosyltransferase (tryptophanyl), no gene assigned.

Glyoxylate and dicarboxylate metabolism
- Glycine + H2O + O2 -> Glyoxylate + Hydrogen peroxide + Ammonium in the cytosol. Glycine oxidase (EC 1.4.3.19, 1.4.3.3), encoded by NP_637768.2.
- Glyoxylate + H2O + NAD+ -> 2 H+ + NADH + Oxalate in the cytosol. Glyoxylate oxidase, encoded by NP_635496.1 or NP_636200.1.

Glutathione metabolism
- 2 Reduced glutathione + Hydrogen peroxide -> Oxidized glutathione + 2 H2O in the cytosol. Glutathione peridoxase (EC 1.11.1.9), encoded by NP_636786.1 or NP_636873.1 or NP_639547.1.

Butanoate metabolism
- CO2 + H2O <-> H+ + Bicarbonate in the cytosol. HCO3 equilibration reaction (EC 4.2.1.1), encoded by NP_636792.1 or NP_636902.1 or NP_636927.1 (can also be spontaneous).

Terpenoid backbone biosynthesis
- Hydroxymethylglutaryl CoA -> Acetoacetate + Acetyl-CoA in the cytosol. Hydroxymethylglutaryl-CoA lyase (EC 4.1.3.4), encoded by NP_637197.1.
- 2-C-methyl-D-erythritol 2,4-cyclodiphosphate + NADPH -> 1-hydroxy-2-methyl-2-(E)-butenyl 4-diphosphate + H2O + NADP+ in the cytosol. 2C-methyl-D-erythritol 2,4 cyclodiphosphate dehydratase, encoded by NP_637147.1.

Citrate cycle (TCA cycle)
- Isocitrate + NAD+ <-> 2-Oxoglutarate + CO2 + NADH in the cytosol. Isocitrate dehydrogenase (NAD) (EC 1.1.1.41), encoded by NP_636353.1.

Channel-type facilitator
- Potassium [cytosol] + H+ [extracellular space] -> H+ [cytosol] + Potassium [extracellular space]. Potassium transport out via proton antiport, encoded by NP_635835.1 or NP_635836.1 or NP_635838.1 or NP_635840.1.

Anaplerotic Pathway
- Menaquinol 8 + 2 Pyruvate + Dihydrolipoyl carrier protein LarG <-> 2 D-Lactate + Menaquinone 8 + Lipoyl carrier protein LarG in the cytosol. Lactate dehydrogenase, no gene assigned.

Laminarine Metabolism
- 14 H2O + Laminarin (n=30 repeat units, beta -1,3 glc) -> 15 Laminaribiose in the extracellular space. Laminarinase (extracellular), encoded by NP_636562.1.

Fructose and mannose metabolism
- GTP + H+ + D-Mannose 1-phosphate -> GDP-D-mannose + Diphosphate in the cytosol. Mannose 1 phosphate guanylyltransferase (EC 2.7.7.13), encoded by NP_638133.1.
- NAD+ + D-Sorbitol -> D-Fructose + H+ + NADH in the cytosol. D sorbitol dehydrogenase  D fructose producing (EC 1.1.1.15), no gene assigned.

Polyprenyl Metabolism
- 2-C-methyl-D-erythritol 2,4-cyclodiphosphate + H+ -> 1-hydroxy-2-methyl-2-(E)-butenyl 4-diphosphate + H2O in the cytosol. 2C-methyl-D-erythritol 2,4 cyclodiphosphate dehydratase, encoded by NP_637147.1.

1 2 Propanediol Catabolism
- CoA + NAD+ + Propanal <-> H+ + NADH + Propanoyl-CoA in the cytosol. Methylmalonate-semialdehyde dehydrogenase (propanol) (EC 1.2.1.87), no gene assigned.

Propanoate metabolism
- CoA + NAD+ + (S)-Methylmalonate semialdehyde -> CO2 + NADH + Propanoyl-CoA in the cytosol. (S)-Methylmalonate semialdehyde:NAD+ oxidoreductase (CoA-propanoylating) (EC 1.2.1.27), encoded by NP_636634.1.

Mannitol Metabolism
- NAD+ + D-Mannitol -> D-Fructose + H+ + NADH in the cytosol. Mannitol dehydrogenase (fructose) (EC 1.1.1.67), no gene assigned.
- NAD+ + D-Mannitol <-> H+ + D-Mannose + NADH in the cytosol. Mannitol dehydrogenase (EC 1.1.1.255), no gene assigned.

Sugar Metabolism
- Maltoheptaose -> Maltooligosyltrehalose in the cytosol. MOTS, encoded by NP_635806.1.
- H2O + Maltooligosyltrehalose -> Maltopentaose + Trehalose in the cytosol. MOTH, no gene assigned.

Membrane bioenergetics
- H+ + NADH + Menaquinone 7 -> NAD+ + Menaquinol 7 in the cytosol. NADH dehydrogenase  Menaquinone 7  no proton, encoded by NP_639114.1.
- 2 H+ [cytosol] + Nitrate [cytosol] + Menaquinol 7 [cytosol] -> H2O [cytosol] + Nitrite [cytosol] + 2 H+ [extracellular space] + Menaquinone 7 [cytosol]. Nitrate reductase, no gene assigned.

Other
- H+ + Ammonia <-> Ammonium in the cytosol. Ammomnium proton dissociation, spontaneous (no gene).

Biomass and maintenance functions
- ATP + H2O -> ADP + H+ + Phosphate in the cytosol. Nucleoside-triphosphatase (ATP) (EC 3.6.4.9), encoded by NP_636846.1 or NP_637083.1 or NP_638708.1.
- ATP + H2O -> ADP + H+ + Phosphate in the cytosol. ATP maintenance requirement (EC 3.6.1.15, 3.6.1.3, 3.6.1.5), spontaneous (no gene).

Amino Acid Metabolism
- N2-Acetyl-L-ornithine + L-Glutamate <-> N-Acetyl-L-glutamate + Ornithine in the cytosol. Ornithine transacetylase (EC 2.3.1.35), encoded by NP_639131.1.
- L-Homoserine + O-Phospho-L-serine -> O-Phospho-L-homoserine + L-Serine in the cytosol. Phosphoserine:homoserine phosphotransferase, no gene assigned.

Photorespiration/Glyoxylate Degredation
- H+ + Oxalate -> CO2 + Formate in the cytosol. Oxalate decarboxylase (EC 4.1.1.2), encoded by NP_635549.1.

Gluconeogenesis
- H+ + Pyruvate + Lipoamide -> CO2 + S-Acetyldihydrolipoamide in the cytosol. Pyruvate dehydrogenase (lipoamide) (EC 1.2.4.1), encoded by NP_638971.1.
- CoA + S-Acetyldihydrolipoamide <-> Acetyl-CoA + Dihydrolipoamide in the cytosol. Pyruvate dehydrogenase (dihydrolipoamide) reversible (EC 2.3.1.12), encoded by NP_635934.1.

Respiration
- ATP + Diphosphate -> ADP + Inorganic triphosphate in the cytosol. Polyphosphate kinase, encoded by NP_636255.1 or NP_636347.1.
- ATP + Phosphate -> ADP + Diphosphate in the cytosol. Polyphosphate kinase, encoded by NP_636255.1.

Vitamin B6 metabolism
- O2 + Pyridoxine -> Hydrogen peroxide + Pyridoxal in the cytosol. Pyridoxine oxidase (EC 1.4.3.5), encoded by NP_637656.1 or NP_638188.1.

Alternate Carbon source
- H2O + Raffinose -> D-Fructose + Melibiose in the periplasm. Raffinose hydrolase (EC 3.2.1.26), no gene assigned.

Secondary transporters
- H+ [extracellular space] + D-Sorbitol [extracellular space] -> H+ [cytosol] + D-Sorbitol [cytosol]. D sorbitol transport in via proton symport, encoded by NP_639417.1.

Cofactor Metabolism
- Isochorismate + Succinic semialdehyde -> 2-Succinyl-6-hydroxy-2,4-cyclohexadiene-1-carboxylate + Pyruvate in the cytosol. SHCHCS, no gene assigned.
- Fe2+ + Sirohydrochlorin 2 -> 2 H+ + Siroheme in the cytosol. SHCHF2, encoded by NP_636104.1.

Alanine, aspartate and glutamate metabolism
- Pyruvate + L-Serine <-> L-Alanine + Hydroxypyruvate in the cytosol. Serine-pyruvate aminotransferase (EC 2.6.1.51), no gene assigned.

Oxidoreduction of electron transfer metabolites
- H+ + NADPH + Succinyl-CoA <-> CoA + NADP+ + Succinic semialdehyde in the cytosol. Succinyl-coA reductase (NADPH) (EC 1.2.1.76), encoded by NP_636200.1.

SUCC transport
- ATP [cytosol] + H2O [cytosol] + Succinate [extracellular space] -> ADP [cytosol] + H+ [cytosol] + Phosphate [cytosol] + Succinate [cytosol]. Succinate transport via ABC system, encoded by NP_635541.1.

Phosphate and sulfur
- 4 H+ + 3 NADPH + Sulfite -> 3 H2O + Hydrogen sulfide + 3 NADP+ in the cytosol. Sulfite reductase  NADPH2 (EC 1.8.1.2), encoded by NP_638519.1 or NP_638520.1.

Lipopolysaccharide biosynthesis
- DTDP-L-rhamnose + NADP+ <-> DTDP-4-dehydro-6-deoxy-L-mannose + H+ + NADPH in the cytosol. DTDP-4-dehydrorhamnose reductase (EC 1.1.1.133), no gene assigned.

Cofactor and Prosthetic Group Metabolism
- Hydrogen peroxide + Reduced thioredoxin -> 2 H2O + Oxidized thioredoxin in the cytosol. Hydrogen peroxide reductase (thioredoxin) (EC 1.11.1.16), encoded by NP_639547.1 or (NP_637105.1 and NP_637970.1) or (NP_637105.1 and NP_639122.1).

Thiamine metabolism
- H2O + Thiamin -> 4-Amino-5-hydroxymethyl-2-methylpyrimidine + 4-Methyl-5-(2-hydroxyethyl)-thiazole + H+ in the cytosol. Thiaminase (EC 3.5.99.2), no gene assigned.

Tryptophan metabolism
- 2-Oxoglutarate + L-Tryptophan <-> L-Glutamate + Indolepyruvate in the cytosol. Tryptophan transaminase (EC 2.6.1.27), encoded by NP_637203.1.